Protein homeostasis > ubiquitin-proteasome system > ubiquitin-fold protein conjugation > UFM conjugation
Schrenkiella parvula, MapMan bin assignment (PLAZA 5.0)

Identifier: 19.2.2.6
Parent bin: Protein homeostasis > ubiquitin-proteasome system > ubiquitin-fold protein conjugation
Child terms with annotated genes: Protein homeostasis > ubiquitin-proteasome system > ubiquitin-fold protein conjugation > UFM conjugation > ubiquitin-fold protein (UFM) (1); Protein homeostasis > ubiquitin-proteasome system > ubiquitin-fold protein conjugation > UFM conjugation > UFM-activating E1 protein (1); Protein homeostasis > ubiquitin-proteasome system > ubiquitin-fold protein conjugation > UFM conjugation > UFM-conjugation E2 protein (1); Protein homeostasis > ubiquitin-proteasome system > ubiquitin-fold protein conjugation > UFM conjugation > UFM-ligase E3 protein (1)

Protein homeostasis > ubiquitin-proteasome system > ubiquitin-fold protein conjugation > UFM conjugation > ubiquitin-fold protein (UFM) (1):
- Sp5g32880

Protein homeostasis > ubiquitin-proteasome system > ubiquitin-fold protein conjugation > UFM conjugation > UFM-activating E1 protein (1):
- Sp1g04220

Protein homeostasis > ubiquitin-proteasome system > ubiquitin-fold protein conjugation > UFM conjugation > UFM-conjugation E2 protein (1):
Sp1g23790

Protein homeostasis > ubiquitin-proteasome system > ubiquitin-fold protein conjugation > UFM conjugation > UFM-ligase E3 protein (1):
Sp5g15410
